Thiamine diphosphate biosynthesis in Caballeronia catudaia

Class: Cofactor biosynthesis. Proteins placed by automatic annotation (unreviewed entries).

Sub-pathway: 4-methyl-5-(2-phosphoethyl)-thiazole from 5-(2-hydroxyethyl)-4-methylthiazole
Step 1 of 1: hydroxyethylthiazole kinase (EC 2.7.1.50). Genes: thiM (AWB75_02718, A0A158AY55)
  5-(2-hydroxyethyl)-4-methylthiazole + ATP = 4-methyl-5-(2-phosphooxyethyl)-thiazole + ADP + H(+) [RHEA:24212]

Sub-pathway: thiamine phosphate from 4-amino-2-methyl-5-diphosphomethylpyrimidine and 4-methyl-5-(2-phosphoethyl)-thiazole
Step 1 of 1: thiamine phosphate synthase (EC 2.5.1.3). Genes: thiE (AWB75_04314, A0A158C274)
  2-[(2R,5Z)-2-carboxy-4-methylthiazol-5(2H)-ylidene]ethyl phosphate + 4-amino-2-methyl-5-(diphosphooxymethyl)pyrimidine + 2 H(+) = thiamine phosphate + CO2 + diphosphate [RHEA:47844]
  4-methyl-5-(2-phosphooxyethyl)-thiazole + 4-amino-2-methyl-5-(diphosphooxymethyl)pyrimidine + H(+) = thiamine phosphate + diphosphate [RHEA:22328]
  2-(2-carboxy-4-methylthiazol-5-yl)ethyl phosphate + 4-amino-2-methyl-5-(diphosphooxymethyl)pyrimidine + 2 H(+) = thiamine phosphate + CO2 + diphosphate [RHEA:47848]
Step 1 of 1: thiamine phosphate synthase (EC 2.5.1.3). Genes: thiE (AWB75_02717, A0A158AXZ6)
  2-[(2R,5Z)-2-carboxy-4-methylthiazol-5(2H)-ylidene]ethyl phosphate + 4-amino-2-methyl-5-(diphosphooxymethyl)pyrimidine + 2 H(+) = thiamine phosphate + CO2 + diphosphate [RHEA:47844]
  2-(2-carboxy-4-methylthiazol-5-yl)ethyl phosphate + 4-amino-2-methyl-5-(diphosphooxymethyl)pyrimidine + 2 H(+) = thiamine phosphate + CO2 + diphosphate [RHEA:47848]
  4-methyl-5-(2-phosphooxyethyl)-thiazole + 4-amino-2-methyl-5-(diphosphooxymethyl)pyrimidine + H(+) = thiamine phosphate + diphosphate [RHEA:22328]

Sub-pathway: thiamine diphosphate from thiamine phosphate
Step 1 of 1: thiamine-phosphate kinase (EC 2.7.4.16). Genes: thiL (AWB75_00501, A0A157ZC57)
  thiamine phosphate + ATP = thiamine diphosphate + ADP [RHEA:15913]

Not placed at a step:
Member: phosphomethylpyrimidine synthase (EC 4.1.99.17). Genes: thiC (AWB75_02604, A0A158AU23)
  5-amino-1-(5-phospho-beta-D-ribosyl)imidazole + S-adenosyl-L-methionine = 4-amino-2-methyl-5-(phosphooxymethyl)pyrimidine + CO + 5'-deoxyadenosine + formate + L-methionine + 3 H(+) [RHEA:24840]
Member: thiazole synthase (EC 2.8.1.10). Genes: thiG (AWB75_04315, A0A158C148)
  [ThiS sulfur-carrier protein]-C-terminal-Gly-aminoethanethioate + 2-iminoacetate + 1-deoxy-D-xylulose 5-phosphate = [ThiS sulfur-carrier protein]-C-terminal Gly-Gly + 2-[(2R,5Z)-2-carboxy-4-methylthiazol-5(2H)-ylidene]ethyl phosphate + 2 H2O + H(+) [RHEA:26297]
Other members. Genes: AWB75_00624 (A0A157ZEF4), AWB75_02716 (A0A158AXK7)
